Transport, extracellular in Enterococcus haemoperoxidus ATCC BAA 382
Subsystem of EMBL GEMs Enterococcus haemoperoxidus ATCC BAA 382, a genome-scale metabolic model of Enterococcus haemoperoxidus ATCC BAA 382. It holds 31 reactions and 22 genes.
The model file names no subsystems; reactions are grouped by the subsystem or pathway that their identifiers have in BiGG, VMH, KEGG or MetaCyc, so a group may be only a fragment of its pathway.

1. Acetaldehyde reversible transport
   Acetaldehyde [extracellular space] ⇌ Acetaldehyde [cytosol]
   Genes: none (spontaneous)

2. L arganine reversible transport via proton symport
   L-Arginine [extracellular space] + H+ [extracellular space] → L-Arginine [cytosol] + H+ [cytosol]
   Genes: WP_010760326.1

3. Butyrate transport via proton symport, reversible
   Butyrate (n-C4:0) [extracellular space] + H+ [extracellular space] ⇌ Butyrate (n-C4:0) [cytosol] + H+ [cytosol]

4. Choline transport via proton symport
   Choline [extracellular space] + H+ [extracellular space] ⇌ Choline [cytosol] + H+ [cytosol]

5. Citrate reversible transport via symport
   Citrate [extracellular space] + H+ [extracellular space] → Citrate [cytosol] + H+ [cytosol]
   Genes: WP_010760864.1

6. CO2 transporter via diffusion
   CO2 [extracellular space] ⇌ CO2 [cytosol]
   Genes: none (spontaneous)

7. Deoxycytidine transport in via proton symport
   Deoxycytidine [extracellular space] + H+ [extracellular space] → Deoxycytidine [cytosol] + H+ [cytosol]
   Genes: WP_010760789.1

8. Deoxyribose transport via ABC system
   ATP [cytosol] + H2O [cytosol] + Deoxyribose [extracellular space] → ADP [cytosol] + H+ [cytosol] + Phosphate [cytosol] + Deoxyribose [cytosol]

9. Ethanolamine transport via diffusion  extracellular
   Ethanolamine [extracellular space] ⇌ Ethanolamine [cytosol]

10. Fumarate transport via proton symport (3 H)
   Fumarate [extracellular space] + 3 H+ [extracellular space] → Fumarate [cytosol] + 3 H+ [cytosol]
   Genes: WP_010760570.1

11. Glyceraldehyde facilitated diffusion
   D-Glyceraldehyde [extracellular space] ⇌ D-Glyceraldehyde [cytosol]
   Genes: WP_010760494.1

12. Glycerol transport via channel
   Glycerol [cytosol] ⇌ Glycerol [extracellular space]
   Genes: WP_010760494.1

13. Guanine reversible transport via proton symport
   Guanine [extracellular space] + H+ [extracellular space] → Guanine [cytosol] + H+ [cytosol]
   Genes: WP_010761140.1 or WP_010762436.1

14. H2O transport via diffusion
   H2O [extracellular space] ⇌ H2O [cytosol]
   Genes: WP_010760963.1 (can also be spontaneous)

15. H2St
   Hydrogen sulfide [extracellular space] ⇌ Hydrogen sulfide [cytosol]
   Genes: none (spontaneous)

16. Hypoxanthine reversible transport via proton symport
   H+ [extracellular space] + Hypoxanthine [extracellular space] → H+ [cytosol] + Hypoxanthine [cytosol]
   Genes: WP_010761140.1 or WP_010762436.1

17. Potassium reversible transport  via proton symport
   H+ [extracellular space] + Potassium [extracellular space] → H+ [cytosol] + Potassium [cytosol]
   Genes: WP_010763251.1 or WP_034682985.1 or (WP_010760393.1 and WP_010763346.1)

18. Lactose transport via proton symport
   H+ [extracellular space] + Lactose [extracellular space] ⇌ H+ [cytosol] + Lactose [cytosol]

19. Malate transport via proton symport (2 H)
   2 H+ [extracellular space] + L-Malate [extracellular space] → 2 H+ [cytosol] + L-Malate [cytosol]

20. Mannose-6-phosphate transport via phosphate antiport
   2 Phosphate [cytosol] + D-Mannose 6-phosphate [extracellular space] → D-Mannose 6-phosphate [cytosol] + 2 Phosphate [extracellular space]
   Genes: WP_010760784.1

21. Sodium proton antiporter  HNA is 11
   Sodium [cytosol] + H+ [extracellular space] → H+ [cytosol] + Sodium [extracellular space]
   Genes: WP_010761391.1 or WP_010763012.1

22. Ammonia reversible transport
   Ammonium [extracellular space] ⇌ Ammonium [cytosol]
   Genes: WP_010760525.1 (can also be spontaneous)

23. NMN permease
   NMN [extracellular space] → NMN [cytosol]
   Genes: WP_010760637.1

24. O2 transport  diffusion
   O2 [extracellular space] ⇌ O2 [cytosol]
   Genes: none (spontaneous)

25. Phosphate reversible transport via symport
   H+ [extracellular space] + Phosphate [extracellular space] ⇌ H+ [cytosol] + Phosphate [cytosol]
   Genes: WP_010761164.1

26. Pantothenate reversible transport via proton symport
   H+ [extracellular space] + (R)-Pantothenate [extracellular space] ⇌ H+ [cytosol] + (R)-Pantothenate [cytosol]

27. Putrescine/ornithine antiporter
   Ornithine [cytosol] + Putrescine [extracellular space] ⇌ Putrescine [cytosol] + Ornithine [extracellular space]
   Genes: WP_010763029.1

28. Spermidine transport out via proton antiport
   Spermidine [cytosol] + H+ [extracellular space] → H+ [cytosol] + Spermidine [extracellular space]
   Genes: WP_010760239.1

29. Urea transport via facilitate diffusion
   Urea [extracellular space] ⇌ Urea [cytosol]
   Genes: WP_010760494.1 or WP_010762113.1

30. Uridine transport in via proton symport
   H+ [extracellular space] + Uridine [extracellular space] → H+ [cytosol] + Uridine [cytosol]
   Genes: WP_010760789.1

31. Xanthine reversible transport
   Xanthine [extracellular space] ⇌ Xanthine [cytosol]
   Genes: WP_034683220.1

Genes: WP_010760326.1, WP_010760864.1, WP_010760789.1, WP_010760570.1, WP_010760494.1, WP_010761140.1, WP_010762436.1, WP_010760963.1, WP_010763251.1, WP_034682985.1, WP_010760393.1, WP_010763346.1, WP_010760784.1, WP_010761391.1, WP_010763012.1, WP_010760525.1, WP_010760637.1, WP_010761164.1, WP_010763029.1, WP_010760239.1, WP_010762113.1, WP_034683220.1